Nucleotide-sugar metabolism in Streptococcus chosunensis

Class: Carbohydrate metabolism. Proteins placed by automatic annotation (unreviewed entries).

Member: UTP--glucose-1-phosphate uridylyltransferase (EC 2.7.7.9). Genes: galU (D7D54_09120, A0A3B0BFT3)
  alpha-D-glucose 1-phosphate + UTP + H(+) = UDP-alpha-D-glucose + diphosphate [RHEA:19889]
